Fatty acid biosynthesis in Streptococcus pneumoniae R6

Class: Lipid metabolism. Proteins placed by automatic annotation (unreviewed entries).

Member: 3-oxoacyl-[acyl-carrier-protein] reductase (EC 1.1.1.100). Genes: fabG (spr0381, Q8DR15)
  a (3R)-hydroxyacyl-[ACP] + NADP(+) = a 3-oxoacyl-[ACP] + NADPH + H(+) [RHEA:17397]
Member: beta-ketoacyl-[acyl-carrier-protein] synthase I (EC 2.3.1.41); beta-ketoacyl-[acyl-carrier-protein] synthase II (EC 2.3.1.179). Genes: fabF (spr0382, Q8DR14)
  a fatty acyl-[ACP] + malonyl-[ACP] + H(+) = a 3-oxoacyl-[ACP] + holo-[ACP] + CO2 [RHEA:22836]
  (9Z)-hexadecenoyl-[ACP] + malonyl-[ACP] + H(+) = 3-oxo-(11Z)-octadecenoyl-[ACP] + holo-[ACP] + CO2 [RHEA:55040]
Other members. Genes: accB (spr0383, Q7CRB8), acpP (spr0038, Q8DRN2)
